A KEGG organism pathway
Organism: Conger conger (European conger) (Eukaryotes > Animals > Fishes > other Teleostei)
Projected from a reference pathway through KEGG orthologs, so not all of it need apply to this organism.

Reactions:
Riboflavin => FMN. ATP + Riboflavin <=> ADP + FMN (R00549, EC 2.7.1.26). Catalysed by riboflavin kinase: rfk (133140124), 133142510.
FMN => FAD. ATP + FMN <=> Diphosphate + FAD (R00161, EC 2.7.7.2). Catalysed by FAD synthetase: flad1 (133107910).
FMN => Riboflavin. FMN + H2O <=> Riboflavin + Orthophosphate (R00548, EC 3.1.3.2). Catalysed by tartrate-resistant acid phosphatase type 5: 133115036, acp5a (133121865), acp5b (133126549); lysosomal acid phosphatase: acp2 (133131669).
Riboflavin => Reduced riboflavin. Reduced riboflavin + NADP+ <=> Riboflavin + NADPH + H+ (R05707, EC 1.5.1.30). Catalysed by biliverdin reductase / flavin reductase: blvrb (133108634).
FAD => FMN. FAD + H2O <=> AMP + FMN (R00160, EC 3.6.1.9). Catalysed by ectonucleotide pyrophosphatase/phosphodiesterase family member 1/3: 133125659, enpp1 (133128701).
FAD => FADH2. FAD + NADPH + H+ <=> FADH2 + NADP+ (R09520, EC 1.5.1.30). Catalysed by biliverdin reductase / flavin reductase: blvrb.

Name of this pathway: Riboflavin metabolism - Conger conger (European conger)
KEGG pathway ccog00740
Class: Metabolism > Metabolism of cofactors and vitamins
